One subsystem of EMBL GEMs Planktotalea frisia SH6 1, a genome-scale metabolic model of Planktotalea frisia SH6 1: 3 reactions and 3 genes.
The model file names no subsystems; reactions are grouped by the subsystem or pathway that their identifiers have in BiGG, VMH, KEGG or MetaCyc, so a group may be only a fragment of its pathway.

1. Pyruvate carboxylase, EC 6.4.1.1
   ATP + Bicarbonate + Pyruvate -> ADP + H+ + Oxaloacetate + Phosphate  (cytosol)
   Genes: PFRI_RS00520 [WP_072628819_1]

2. Pyruvate dehydrogenase (dihydrolipoamide dehydrogenase) reversible, EC 1.8.1.4
   Nicotinamide adenine dinucleotide + Dihydrolipoamide -> H+ + Nicotinamide adenine dinucleotide - reduced + Lipoamide  (cytosol)
   Genes: lpdA [WP_072630926_1]

3. Oxoglutarate dehydrogenase (lipoamide), EC 1.2.4.2
   2-Oxoglutarate + H+ + Lipoamide <-> CO2 + S Succinyldihydrolipoamide  (cytosol)
   Genes: PFRI_RS11850 [WP_072630921_1]

Genes: PFRI_RS11850, PFRI_RS00520, lpdA

Subsystem: TCA cycle